IMP biosynthesis via salvage pathway in Prevotella nigrescens CC14M

Class: Purine metabolism. Proteins placed by automatic annotation (unreviewed entries).

Sub-pathway: IMP from hypoxanthine
Step 1 of 1: hypoxanthine phosphoribosyltransferase (EC 2.4.2.8). Genes: HMPREF1173_01388 (V8CNJ7)
  GMP + diphosphate = guanine + 5-phospho-alpha-D-ribose 1-diphosphate [RHEA:25424]
  IMP + diphosphate = hypoxanthine + 5-phospho-alpha-D-ribose 1-diphosphate [RHEA:17973]
